Organism: Trifolium pratense
Source: MapMan bin assignment (PLAZA 5.0)

Genes assigned to this bin (1):
- TPR.G19108

MapMan bin: Phytohormone action > strigolactone > biosynthesis > carotenoid isomerase (DWARF27)
Identifier: 11.9.1.1
Parent bin: Phytohormone action > strigolactone > biosynthesis
